Organism: Digitaria exilis
Source: MapMan bin assignment (PLAZA 5.0)

Genes assigned to this bin (2):
- Dexi9B01G0048700
- Dexi9A01G0049240

MapMan bin: Cytoskeleton organisation > actin and tubulin folding > CCT chaperonin folding complex > subunit delta (CCT4)
Identifier: 20.3.1.4
Parent bin: Cytoskeleton organisation > actin and tubulin folding > CCT chaperonin folding complex
